# Pentose and glucuronate interconversions - Mesoflavibacter sp. HG96
KEGG pathway mesq00040
Organism: Mesoflavibacter sp. HG96 (Prokaryotes > Bacteria > Bacteroidota > Mesoflavibacter)
Projected from a reference pathway through KEGG orthologs, so not all of it need apply to this organism.
Only part of this genome's gene assignments is listed here.
Class: Metabolism > Carbohydrate metabolism

## Reactions
  UDP-glucose <=> UDP-glucuronate. UDP-glucose + H2O + 2 NAD+ <=> UDP-glucuronate + 2 NADH + 2 H+ (R00286, EC 1.1.1.22). Catalysed by UDPglucose 6-dehydrogenase: C7H62_1049.
  D-Ribulose 5-phosphate <=> D-Xylulose 5-phosphate (R01529, EC 5.1.3.1). Catalysed by ribulose-phosphate 3-epimerase: C7H62_0655.
